Path2Models BMID000000141305: Retinol metabolism
Organism: Laccaria bicolor (strain S238N-H82 / ATCC MYA-4686)
2 reactions and 2 genes.
The model assigns no subsystems; reactions are grouped by the KEGG pathway of their KEGG reaction, so a group may be only a fragment of its pathway. Arrows are two-way because the pipeline did not curate directions.

- H(+) + NADH(2-) + retinal ⇌ all-trans-retinol + NAD(+) in the intracellular. retinol:NAD+ oxidoreductase (EC 1.1.1.1, 1.1.1.105), encoded by LACBIDRAFT_179500 or LACBIDRAFT_292173.
- H(+) + retinal + NADPH ⇌ all-trans-retinol + NADP(+) in the intracellular. retinol: NADP+ oxidoreductase (EC 1.1.1.-, 1.1.1.105, 1.1.1.300), encoded by LACBIDRAFT_179500 or LACBIDRAFT_292173.

Genes: LACBIDRAFT_179500, LACBIDRAFT_292173